# Predicted complex RPS19-SP110-ZNF236-ZNF354A
Organism: Homo sapiens
Complex Portal accession: CPX-13274

Components:
1. ZNF354A (Zinc finger protein 354A, UniProt O60765)
2. RPS19 (Small ribosomal subunit protein eS19, UniProt P39019)
3. SP110 (Sp110 nuclear body protein, UniProt Q9HB58)
4. ZNF236 (Zinc finger protein 236, UniProt Q9UL36)

hu.MAP: huMAP3_06161.1
Evidence: machine learning method evidence used in automatic assertion (ECO:0008004)